O-linked glycosylation

Organism: Xenopus tropicalis
Source: Reactome R-XTR-5173105; GO: protein O-linked glycosylation (GO:0006493)

Inferred computationally, by protein orthology, from the curated human pathway; names of forms and residue numbers follow that pathway's proteins.

References, PMID: 22722607, 9673446

Part of: Post-translational protein modification
Contains the pathways:
- DAG1 glycosylations
- O-glycosylation of TSR domain-containing proteins
- O-linked glycosylation of mucins

Members (sub-pathways included) (96): A0A803JYD8, A0A803K207, LOC100490508, LOC100490678, LOC100492379, LOC100493218, LOC100493232, LOC100494334, LOC100495967, LOC100497191, LOC100497665, LOC101733668, LOC116409832, a4gnt, adamts1, adamts12, adamts14, adamts15, adamts16, adamts17, adamts18, adamts19, adamts3, adamts4, adamts5, adamts6, adamts7, adamtsl1, adamtsl3, adamtsl4, b3galnt2, b3glct, b3gnt3.2, b3gnt4, b3gnt5, b3gnt7, b3gnt9, b4galt5, b4galt6, b4gat1, c1galt1, c1galt1c1, cfp, chst10, chst5, chst6, crppa, dag1, dmac2, galnt10, galnt11, galnt12, galnt13, galnt14, galnt15, galnt16, galnt17, galnt18, galnt3, galnt4, galnt5, galnt6, galnt7, galnt9, galntl6, gcnt1, gcnt7, large1, large2, mgat5b, muc1, otogl2, pofut2, pomgnt1, pomgnt2, pomk, pomt1, pomt2, sbspon, slc35a1, slc35a4, spon1, spon2, st3gal1, st3gal2, st3gal3, st3gal4, st6gal1, st6galnac3, st6galnac4, thbs1, thbs2, thsd1, thsd4, thsd7a, thsd7b